Organism: Francisella uliginis. Proteins placed by automatic annotation (unreviewed entries).

Member: 3-deoxy-8-phosphooctulonate synthase (EC 2.5.1.55). Genes: kdsA (F7310_03240, A0A1L4BRG2)
  D-arabinose 5-phosphate + phosphoenolpyruvate + H2O = 3-deoxy-alpha-D-manno-2-octulosonate-8-phosphate + phosphate [RHEA:14053]

Pathway: lipopolysaccharide biosynthesis (bacterial outer membrane biogenesis) in Francisella uliginis.
